A KEGG organism pathway
Organism: Lentisphaera profundi (Prokaryotes > Bacteria > Lentisphaerota > Lentisphaera)
Derived from the reference map by orthology, which does not show that the pathway is active here.
Only part of this genome's gene assignments is listed here.

Reaction sequence 1 (genes listed for only part of it)
(1) Malonyl-[acyl-carrier protein] => Malonyl-[acp] methyl ester. S-Adenosyl-L-methionine + Malonyl-[acyl-carrier protein] <=> S-Adenosyl-L-homocysteine + Malonyl-[acp] methyl ester (R09543, EC 2.1.1.197). Catalysed by malonyl-CoA O-methyltransferase: PQO03_04605.
(2) Malonyl-[acp] methyl ester => 3-Ketoglutaryl-[acp] methyl ester. Malonyl-[acp] methyl ester + Malonyl-[acyl-carrier protein] <=> 3-Ketoglutaryl-[acp] methyl ester + CO2 + Acyl-carrier protein (R10115, EC 2.3.1.179). Catalysed by 3-oxoacyl-[acyl-carrier-protein] synthase II: PQO03_09150, fabF (PQO03_10200).
(3) 3-Ketoglutaryl-[acp] methyl ester => 3-Hydroxyglutaryl-[acp] methyl ester. 3-Ketoglutaryl-[acp] methyl ester + NADPH + H+ <=> 3-Hydroxyglutaryl-[acp] methyl ester + NADP+ (R10116, EC 1.1.1.100). Catalysed by 3-oxoacyl-[acyl-carrier protein] reductase: PQO03_08225, fabG (PQO03_10190), fabG (PQO03_18410).
(4) 3-Hydroxyglutaryl-[acp] methyl ester => Enoylglutaryl-[acp] methyl ester. Reaction R10117.
(5) Enoylglutaryl-[acp] methyl ester => Glutaryl-[acp] methyl ester. Enoylglutaryl-[acp] methyl ester + NADPH + H+ <=> Glutaryl-[acp] methyl ester + NADP+ (R10118, EC 1.3.1.10). Catalysed by enoyl-[acyl-carrier protein] reductase I: PQO03_06285, PQO03_07110.
(6) Glutaryl-[acp] methyl ester => 3-Ketopimeloyl-[acp] methyl ester. Glutaryl-[acp] methyl ester + Malonyl-[acyl-carrier protein] <=> 3-Ketopimeloyl-[acp] methyl ester + CO2 + Acyl-carrier protein (R10119, EC 2.3.1.179). Catalysed by 3-oxoacyl-[acyl-carrier-protein] synthase II: PQO03_09150, fabF.
(7) 3-Ketopimeloyl-[acp] methyl ester => 3-Hydroxypimeloyl-[acp] methyl ester. 3-Ketopimeloyl-[acp] methyl ester + NADPH + H+ <=> 3-Hydroxypimeloyl-[acp] methyl ester + NADP+ (R10120, EC 1.1.1.100). Catalysed by 3-oxoacyl-[acyl-carrier protein] reductase: PQO03_08225, fabG.
(8) 3-Hydroxypimeloyl-[acp] methyl ester => Enoylpimeloyl-[acp] methyl ester. Reaction R10121.
(9) Enoylpimeloyl-[acp] methyl ester => Pimeloyl-[acyl-carrier protein] methyl ester. Enoylpimeloyl-[acp] methyl ester + NADPH + H+ <=> Pimeloyl-[acyl-carrier protein] methyl ester + NADP+ (R10122, EC 1.3.1.10). Catalysed by enoyl-[acyl-carrier protein] reductase I: PQO03_06285, PQO03_07110.
(10) Pimeloyl-[acyl-carrier protein] methyl ester => Pimeloyl-[acyl-carrier protein]. Reaction R09725.

Reaction sequence 2 (genes listed for only part of it)
(1) Pimeloyl-[acyl-carrier protein] => 8-Amino-7-oxononanoate. Reaction R10124.
(2) New starting compound: Pimeloyl-CoA => 8-Amino-7-oxononanoate. Reaction R03210.
(3) 8-Amino-7-oxononanoate => 7,8-Diaminononanoate. S-Adenosyl-L-methionine + 8-Amino-7-oxononanoate <=> S-Adenosyl-4-methylthio-2-oxobutanoate + 7,8-Diaminononanoate (R03231, EC 2.6.1.62). Catalysed by adenosylmethionine---8-amino-7-oxononanoate aminotransferase: bioA (PQO03_01900).
(4) 7,8-Diaminononanoate => Dethiobiotin. ATP + 7,8-Diaminononanoate + CO2 <=> ADP + Orthophosphate + Dethiobiotin (R03182, EC 6.3.3.3). Catalysed by dethiobiotin synthetase: bioD (PQO03_10805).
(5) Dethiobiotin => Biotin. Dethiobiotin + Sulfur donor + 2 S-Adenosyl-L-methionine + 2 e- + 2 H+ <=> Biotin + 2 L-Methionine + 2 5'-Deoxyadenosine (R01078, EC 2.8.1.6). Catalysed by biotin synthase: bioB (PQO03_15335).

Further reactions
- 8-Amino-7-(carboxyamino)nonanoate => Dethiobiotin. 8-Amino-7-(carboxyamino)nonanoate + ATP <=> Dethiobiotin + ADP + Orthophosphate (R12934, EC 6.3.3.3). Catalysed by dethiobiotin synthetase: bioD.
- Biotin => Biotinyl-5'-AMP. ATP + Biotin <=> Diphosphate + Biotinyl-5'-AMP (R01074, EC 6.3.4.15). Catalysed by BirA family transcriptional regulator, biotin operon repressor / biotin---[acetyl-CoA-carboxylase] ligase: PQO03_04595.
- Biotinyl-5'-AMP => Holo-[carboxylase]. Biotinyl-5'-AMP + Apo-[carboxylase] <=> AMP + Holo-[carboxylase] (R05145, EC 6.3.4.15). Catalysed by BirA family transcriptional regulator, biotin operon repressor / biotin---[acetyl-CoA-carboxylase] ligase: PQO03_04595.

The pathway described above: Biotin metabolism - Lentisphaera profundi
KEGG pathway lpro00780
Class: Metabolism > Metabolism of cofactors and vitamins
